Organism: Tardibacter chloracetimidivorans. Proteins placed by automatic annotation (unreviewed entries).

Sub-pathway: UDP from UMP (UMPK route)
Step 1 of 1: UMP kinase (EC 2.7.4.22). Genes: pyrH (BSL82_05505, A0A1L3ZT82)
  UMP + ATP = UDP + ADP [RHEA:24400]

Sub-pathway: CTP from UDP
Step 2 of 2: CTP synthase (glutamine hydrolyzing) (EC 6.3.4.2). Genes: pyrG (BSL82_01605, A0A1L3ZRA8)
  UTP + L-glutamine + ATP + H2O = CTP + L-glutamate + ADP + phosphate + 2 H(+) [RHEA:26426]
  UTP + NH4(+) + ATP = CTP + ADP + phosphate + 2 H(+) [RHEA:16597]
  L-glutamine + H2O = L-glutamate + NH4(+) [RHEA:15889]

Pathway: CTP biosynthesis via de novo pathway (pyrimidine metabolism) in Tardibacter chloracetimidivorans.
